Photosynthesis > photorespiration > phosphoglycolate phosphatase
Utricularia gibba, MapMan bin assignment (PLAZA 5.0)

Identifier: 1.3.1
Parent bin: Photosynthesis > photorespiration

Genes assigned to this bin (1):
- unitig_52.g17237
